Organism: Homo sapiens

Components:
1. CST2 (Cystatin-SA, UniProt P09228)
2. VAX2 (Ventral anterior homeobox 2, UniProt Q9UIW0)

hu.MAP: huMAP3_05675.1
Evidence: machine learning method evidence used in automatic assertion (ECO:0008004)

Complex: Predicted complex CST2-VAX2
Complex Portal accession: CPX-11572